Pathway: Peroxisome - Corynebacterium coyleae
KEGG pathway ccoy04146
Organism: Corynebacterium coyleae (Prokaryotes > Bacteria > Actinomycetota > Corynebacterium)
The steps and any description are KEGG's general ones. This genome's genes are matched to them by orthology.
Class: Cellular Processes > Transport and catabolism

Genes
- icd (CCOY_02525): Isocitrate dehydrogenase [NADP] [K00031; EC 1.1.1.42]
- CCOY_05945: Choline/Carnitine o-acyltransferase [K00624; EC 2.3.1.7]
- fadD1 (CCOY_01125): Long-chain-fatty-acid--CoA ligase [K01897; EC 6.2.1.3]
- fadD2 (CCOY_01130): Long-chain-fatty-acid--CoA ligase [K01897; EC 6.2.1.3]
- CCOY_09115: Long-chain-fatty-acid--CoA ligase FadD15 [K01897; EC 6.2.1.3]
- katA (CCOY_00165): Catalase [K03781; EC 1.11.1.6]
- sodA (CCOY_11410): Superoxide dismutase [Mn] [K04564; EC 1.15.1.1]
